Organism: Oropetium thomaeum
Source: MapMan bin assignment (PLAZA 5.0)

Genes assigned to this bin (2):
- Ot_Chr1_g11327
- Ot_Chr2_g06351

MapMan bin: Phytohormone action > ethylene > perception and signal transduction > signal transducer EIN2 kinase (CTR1)
Identifier: 11.5.2.5
Parent bin: Phytohormone action > ethylene > perception and signal transduction
